L-citrulline biosynthesis

Organism: Brassica rapa FPsc
Source: Brapa_fpscCyc enzyme list, placed on PMN pathways by enzyme name (computationally predicted pathway/genome database)

Identifier: CITRULBIO-PWY
Pathway class: L-citrulline Biosynthesis
Linked pathways: L-proline -> L-proline biosynthesis I; L-glutamine -> L-glutamine biosynthesis I
Evidence in the reference record: computational

Summary (from the reference record of this pathway):
General Information: L-citrulline is a non-standard amino acid that is not normally incorporated into proteins during protein synthesis. The name citrulline was coined in 1930 from Citrullus lanatus var lanatus, the Latin name of the watermelon, from which it was first isolated. Citrulline might be an import metabolite involved in the shuttling of nitrogen between the mitochondrion and chloroplast. The existence of an ornithine-citrulline shuttle has been speculated. This shuttle would allow the safe transport of the toxic metabolite ammonia in the form of amino acids. The ornithine-citrulline shuttle also provides a means for the transport of carbon dioxide from mitochondria to plastids [PMID 16143558]. L-ornithine is an important precursor in the biosynthesis of polyamines. Note on the pathway's relevance in Arabidopsis: To the best of our knowledge, the pathway presented here has not been confirmed although all the steps of which it is composed have enzymes associated to them (experimentally demonstrated or not). For this reason, we have kept this pathway in the database until further evidence proves or disprove its existence. In plants, the conversion of L-glutamate to L-glutamate-5-semialdehyde is catalyzed by a bifunctional enzyme, δ1-pyrroline-5-carboxylate synthetase, that has both γ-glutamyl kinase and γ-glutamyl phosphate reductase activities [PMID 9223347].

Steps:
1. L-glutamine + H2O => L-glutamate + ammonia + H+ (EC 3.5.1.38, 3.5.1.2; GLUTAMIN-RXN)
   enzyme: glutaminase, encoded by Brara.J02510, Brara.D00627, Brara.I02858, Brara.D02510, Brara.F03364, Brara.I02152, Brara.D00955, Brara.I02098, Brara.D02334, Brara.F02373, Brara.F01934, Brara.F01766, Brara.I01387, Brara.G00604, Brara.H01287, Brara.C00411, Brara.K00681, Brara.C03946, Brara.C02110, Brara.C01389, Brara.B02591, Brara.E00942, Brara.B00023, Brara.E02838, Brara.G02890, Brara.B01864, Brara.A03322, Brara.A01105, Brara.B01023, Brara.B02980, Brara.K01800, Brara.C00033, Brara.J02768, Brara.A00337, Brara.A03083, Brara.I02772, Brara.J01407
2. L-glutamate + ATP => γ-L-glutamyl 5-phosphate + ADP (EC 2.7.2.11; GLUTKIN-RXN)
   enzyme: glutamate 5-kinase, encoded by Brara.I03811, Brara.D00386, Brara.C02032, Brara.E00599, Brara.D02414
3. γ-L-glutamyl 5-phosphate + NADPH + H+ => L-glutamate 5-semialdehyde + phosphate + NADP+ (EC 1.2.1.41; GLUTSEMIALDEHYDROG-RXN)
   enzyme: glutamate-5-semialdehyde dehydrogenase, encoded by Brara.I03811, Brara.D00386, Brara.C02032, Brara.E00599, Brara.D02414
4. an electron-transfer quinone + L-proline [in] => an electron-transfer quinol + H+ [in] + (S)-1-pyrroline-5-carboxylate [in] (EC 1.5.5.2; RXN-14903; location: inner membrane (sensu Gram-negative Bacteria))
   enzyme: proline dehydrogenase, encoded by Brara.I00357, Brara.D00916, Brara.F03058, Brara.B03407
5. H+ + H2O + (S)-1-pyrroline-5-carboxylate <=> L-glutamate 5-semialdehyde (SPONTPRO-RXN; spontaneous)
6. L-glutamate + L-glutamate 5-semialdehyde => L-ornithine + 2-oxoglutarate (EC 2.6.1.13; ORNITHINE-GLU-AMINOTRANSFERASE-RXN)
   enzyme: ornithine aminotransferase, encoded by Brara.F03637, Brara.I01922
   follows step 3
7. H2O + L-arginine => urea + L-ornithine (EC 3.5.3.1; ARGINASE-RXN)
   enzyme: arginase, encoded by Brara.C02579
8. L-ornithine + carbamoyl phosphate <=> H+ + L-citrulline + phosphate (EC 2.1.3.3; ORNCARBAMTRANSFER-RXN)
   enzyme: ornithine carbamoyltransferase, encoded by Brara.G02230
   follows step 6

Genes (50): Brara.J02510, Brara.D00627, Brara.I02858, Brara.D02510, Brara.F03364, Brara.I02152, Brara.D00955, Brara.I02098, Brara.D02334, Brara.F02373, Brara.F01934, Brara.F01766, Brara.I01387, Brara.G00604, Brara.H01287, Brara.C00411, Brara.K00681, Brara.C03946, Brara.C02110, Brara.C01389, Brara.B02591, Brara.E00942, Brara.B00023, Brara.E02838, Brara.G02890, Brara.B01864, Brara.A03322, Brara.A01105, Brara.B01023, Brara.B02980, Brara.K01800, Brara.C00033, Brara.J02768, Brara.A00337, Brara.A03083, Brara.I02772, Brara.J01407, Brara.I03811, Brara.D00386, Brara.C02032, Brara.E00599, Brara.D02414, Brara.I00357, Brara.D00916, Brara.F03058, Brara.B03407, Brara.F03637, Brara.I01922, Brara.C02579, Brara.G02230
